# External stimuli response > toxic compounds > arsenic > glutathione-mediated detoxification > phytochelatin synthase (PCS)

Organism: Oryza sativa ssp. indica
Source: MapMan bin assignment (PLAZA 5.0)

Genes assigned to this bin (2):
- OsR498G0611469300.01
- OsR498G0510844100.01

Identifier: 26.7.2.3.1
Parent bin: External stimuli response > toxic compounds > arsenic > glutathione-mediated detoxification
